Pathway: Chlorocyclohexane and chlorobenzene degradation - Streptomyces luomodiensis
KEGG pathway sluo00361
Organism: Streptomyces luomodiensis (Prokaryotes > Bacteria > Actinomycetota > Streptomyces)
Projected from a reference pathway through KEGG orthologs, so not all of it need apply to this organism.
Class: Metabolism > Xenobiotics biodegradation and metabolism

Reactions
- 2-Chloromaleylacetate => 2-Maleylacetate. 2-Chloromaleylacetate + NADH <=> 2-Maleylacetate + NAD+ + Cl- (R05355, EC 1.3.1.32). Catalysed by maleylacetate reductase: PS467_01280.
- Benzene-1,2,4-triol => 2-Maleylacetate. Benzene-1,2,4-triol + Oxygen <=> 2-Maleylacetate (R03891, EC 1.13.11.37). Catalysed by hydroxyquinol 1,2-dioxygenase: PS467_01275.
- 2,5-Dichloro-carboxymethylenebut-2-en-4-olide => 2,5-Dichloro-4-oxohex-2-enedioate. 2,5-Dichloro-carboxymethylenebut-2-en-4-olide + H2O <=> 2,5-Dichloro-4-oxohex-2-enedioate (R06835, EC 3.1.1.45). Catalysed by carboxymethylenebutenolidase: PS467_05780, PS467_35315, PS467_35845.
- 2,5-Dichloro-4-oxohex-2-enedioate => 2-Chloro-3-oxoadipate. 2,5-Dichloro-4-oxohex-2-enedioate + 2 NADH + 2 H+ <=> 2-Chloro-3-oxoadipate + Hydrochloric acid + 2 NAD+ (R06848, EC 1.3.1.32). Catalysed by maleylacetate reductase: PS467_01280.
- Chloroacetic acid => Glycolate. Chloroacetic acid + H2O <=> Glycolate + Hydrochloric acid (R05287, EC 3.8.1.3). Catalysed by haloacetate dehalogenase: PS467_03180, PS467_13120, PS467_24330.
- cis-2-Chloro-4-carboxymethylenebut-2-en-1,4-olide => 2-Chloromaleylacetate. cis-2-Chloro-4-carboxymethylenebut-2-en-1,4-olide + H2O <=> 2-Chloromaleylacetate (R05511, EC 3.1.1.45). Catalysed by carboxymethylenebutenolidase: PS467_05780, PS467_35315, PS467_35845.
- trans-4-Carboxymethylenebut-2-en-4-olide => 2-Maleylacetate. trans-4-Carboxymethylenebut-2-en-4-olide + H2O <=> 2-Maleylacetate (R06838, EC 3.1.1.45). Catalysed by carboxymethylenebutenolidase: PS467_05780, PS467_35315, PS467_35845.
- 4-Chlorocatechol => 3-Chloro-cis,cis-muconate. 4-Chlorocatechol + Oxygen <=> 3-Chloro-cis,cis-muconate (R04258, EC 1.13.11.1). Catalysed by catechol 1,2-dioxygenase: catA (PS467_02935).
- cis-4-Carboxymethylenebut-2-en-4-olide => 2-Maleylacetate. cis-4-Carboxymethylenebut-2-en-4-olide + H2O <=> 2-Maleylacetate (R03893, EC 3.1.1.45). Catalysed by carboxymethylenebutenolidase: PS467_05780, PS467_35315, PS467_35845.
- Protoanemonin => cis-Acetylacrylate. Protoanemonin + H2O <=> cis-Acetylacrylate (R05510, EC 3.1.1.45). Catalysed by carboxymethylenebutenolidase: PS467_05780, PS467_35315, PS467_35845.
- Tetrachlorocatechol => Tetrachloro-cis,cis-muconate. Tetrachlorocatechol + Oxygen <=> Tetrachloro-cis,cis-muconate (R09134, EC 1.13.11.1). Catalysed by catechol 1,2-dioxygenase: catA.
- 2,3,5-Trichlorodienelactone => 2,3,5-Trichloromaleylacetate. 2,3,5-Trichlorodienelactone + H2O <=> 2,3,5-Trichloromaleylacetate (R09136, EC 3.1.1.45). Catalysed by carboxymethylenebutenolidase: PS467_05780, PS467_35315, PS467_35845.
- 2,3,5-Trichloromaleylacetate => 2,4-Dichloro-3-oxoadipate. 2,3,5-Trichloromaleylacetate + 2 NADH + 2 H+ <=> 2,4-Dichloro-3-oxoadipate + 2 NAD+ + Hydrochloric acid (R09137, EC 1.3.1.32). Catalysed by maleylacetate reductase: PS467_01280.
- 2,3,5-Trichloromaleylacetate => 2,4-Dichloro-3-oxoadipate. 2,3,5-Trichloromaleylacetate + 2 NADPH + 2 H+ <=> 2,4-Dichloro-3-oxoadipate + 2 NADP+ + Hydrochloric acid (R09138, EC 1.3.1.32). Catalysed by maleylacetate reductase: PS467_01280.
